Fatty acids biosynthesis in Paraburkholderia xenovorans LB400

Genome GCF_000013645.1 (Betaproteobacteria); 15 of 15 orthologous groups present.

- AccA, Acetyl-CoA carboxylase alpha subunit (COG0825; EC 6.4.1.2): BXE_RS13865 (WP_007181378.1, 323 aa)
  hydrogencarbonate + acetyl-CoA + ATP = malonyl-CoA + ADP + phosphate + H(+)
- AccB, Biotin carboxyl carrier protein (COG0511): BXE_RS19205 (WP_011489877.1, 156 aa), BXE_RS30145 (WP_011491904.1, 1205 aa)
- AccC, Biotin carboxylase (COG0439; EC 6.3.4.14): BXE_RS19210 (WP_007180351.1, 455 aa)
  N(6)-biotinyl-L-lysyl-[protein] + hydrogencarbonate + ATP = N(6)-carboxybiotinyl-L-lysyl-[protein] + ADP + phosphate + H(+)
- AccD, Acetyl-CoA carboxylase beta subunit (COG0777; EC 6.4.1.2): BXE_RS22805 (WP_011490500.1, 290 aa), BXE_RS27870 (WP_011491467.1, 300 aa)
  hydrogencarbonate + acetyl-CoA + ATP = malonyl-CoA + ADP + phosphate + H(+)
- FabD, Malonyl CoA-acyl carrier protein transacylase (COG0331; EC 2.3.1.39): BXE_RS16590 (WP_011489394.1, 311 aa), BXE_RS27855 (WP_011491464.1, 310 aa)
  holo-[ACP] + malonyl-CoA = malonyl-[ACP] + CoA
- FabH, 3-oxoacyl-[acyl-carrier-protein] synthase III (COG0332; EC 2.3.1.41;EC 2.3.1.180): BXE_RS16595 (WP_011489395.1, 329 aa), BXE_RS21380 (WP_011490243.1, 346 aa), BXE_RS21390 (WP_011490245.1, 354 aa), BXE_RS38655 (WP_011493577.1, 308 aa), BXE_RS38660 (WP_011493578.1, 330 aa), BXE_RS38685 (WP_011493583.1, 315 aa), BXE_RS38690 (WP_011493584.1, 344 aa)
  a fatty acyl-[ACP] + malonyl-[ACP] + H(+) = a 3-oxoacyl-[ACP] + holo-[ACP] + CO2; malonyl-[ACP] + acetyl-CoA + H(+) = 3-oxobutanoyl-[ACP] + CO2 + CoA
- FabG, 3-oxoacyl-[acyl-carrier-protein] reductase (COG1028; EC 1.1.1.100): BXE_RS01825 (WP_011486728.1, 250 aa), BXE_RS04065 (WP_011487144.1, 291 aa), BXE_RS04090 (WP_011487149.1, 269 aa), BXE_RS04120 (WP_011487155.1, 281 aa), BXE_RS04195 (WP_011487170.1, 246 aa), BXE_RS04310 (WP_011487193.1, 252 aa), BXE_RS04360 (WP_011487203.1, 256 aa), BXE_RS04465 (WP_011487224.1, 256 aa), BXE_RS05105 (WP_011487326.1, 252 aa), BXE_RS05285 (WP_011487357.1, 249 aa), BXE_RS05810 (WP_011487458.1, 259 aa), BXE_RS05890 (WP_011487472.1, 248 aa), BXE_RS06325 (WP_007175564.1, 265 aa), BXE_RS07090 (WP_011487681.1, 247 aa), BXE_RS07725 (WP_011487802.1, 265 aa), BXE_RS07730 (WP_011487803.1, 271 aa), BXE_RS08215 (WP_011487889.1, 471 aa), BXE_RS08345 (WP_011487915.1, 255 aa), BXE_RS08485 (WP_011487942.1, 248 aa), BXE_RS08590 (WP_011487959.1, 257 aa), BXE_RS08615 (WP_011487964.1, 246 aa), BXE_RS10125 (WP_011488217.1, 268 aa), BXE_RS10390 (WP_007182053.1, 246 aa), BXE_RS11480 (WP_011488468.1, 248 aa), BXE_RS11555 (WP_011488482.1, 247 aa), BXE_RS14525 (WP_011489038.1, 249 aa), BXE_RS15000 (WP_011489130.1, 306 aa), BXE_RS15165 (WP_011489155.1, 258 aa), BXE_RS16585 (WP_011489393.1, 249 aa), BXE_RS17255 (WP_011489519.1, 241 aa), BXE_RS18085 (WP_011489671.1, 252 aa), BXE_RS18300 (WP_011489712.1, 260 aa), BXE_RS19120 (WP_011489862.1, 266 aa), BXE_RS19140 (WP_011489866.1, 258 aa), BXE_RS19995 (WP_049782246.1, 266 aa), BXE_RS20860 (WP_011490152.1, 272 aa), BXE_RS21395 (WP_011490246.1, 254 aa), BXE_RS22205 (WP_011490381.1, 252 aa), BXE_RS22425 (WP_011490427.1, 247 aa), BXE_RS22940 (WP_011490523.1, 264 aa), BXE_RS23495 (WP_011490626.1, 311 aa), BXE_RS23545 (WP_011490635.1, 274 aa), BXE_RS23700 (WP_011490665.1, 247 aa), BXE_RS23715 (WP_011490668.1, 248 aa), BXE_RS23745 (WP_011490674.1, 253 aa), BXE_RS23865 (WP_011490698.1, 255 aa), BXE_RS25585 (WP_011491028.1, 259 aa), BXE_RS26395 (WP_011491187.1, 252 aa), BXE_RS27455 (WP_011491390.1, 267 aa), BXE_RS29445 (WP_011491765.1, 266 aa), BXE_RS30025 (WP_011491879.1, 257 aa), BXE_RS30470 (WP_011491966.1, 288 aa), BXE_RS30655 (WP_011492008.1, 248 aa), BXE_RS31500 (WP_011492173.1, 244 aa), BXE_RS31805 (WP_011492232.1, 260 aa), BXE_RS31820 (WP_011492235.1, 250 aa), BXE_RS32115 (WP_011492290.1, 259 aa), BXE_RS32400 (WP_011492345.1, 262 aa), BXE_RS33845 (WP_011492628.1, 201 aa), BXE_RS33935 (WP_011492644.1, 252 aa), BXE_RS34155 (WP_011492686.1, 248 aa), BXE_RS34670 (WP_011492784.1, 266 aa), BXE_RS34775 (WP_011492803.1, 257 aa), BXE_RS34875 (WP_011492822.1, 234 aa), BXE_RS35085 (WP_011492867.1, 240 aa), BXE_RS35440 (WP_011492939.1, 257 aa), BXE_RS35520 (WP_011492953.1, 248 aa), BXE_RS35530 (WP_011492955.1, 262 aa), BXE_RS35925 (WP_011493033.1, 269 aa), BXE_RS35945 (WP_011493037.1, 255 aa), BXE_RS36815 (WP_011493200.1, 253 aa), BXE_RS38120 (WP_011493471.1, 255 aa), BXE_RS38160 (WP_011493479.1, 250 aa), BXE_RS38215 (WP_040123761.1, 254 aa), BXE_RS38390 (WP_011493528.1, 246 aa), BXE_RS39430 (WP_011493737.1, 231 aa), BXE_RS39460 (WP_011493743.1, 259 aa), BXE_RS39470 (WP_011493745.1, 266 aa), BXE_RS39565 (WP_011493764.1, 286 aa), BXE_RS39590 (WP_011493770.1, 245 aa), BXE_RS39605 (WP_233518914.1, 257 aa), BXE_RS39610 (WP_011493774.1, 277 aa), BXE_RS39710 (WP_040123526.1, 252 aa), BXE_RS39725 (WP_011493796.1, 274 aa), BXE_RS39865 (WP_011493825.1, 273 aa), BXE_RS40385 (WP_011493918.1, 256 aa), BXE_RS40540 (WP_011493947.1, 251 aa), BXE_RS40695 (WP_011493980.1, 266 aa), BXE_RS40815 (WP_011494002.1, 233 aa), BXE_RS40935 (WP_011494022.1, 263 aa), BXE_RS41265 (WP_233518904.1, 264 aa), BXE_RS41285 (WP_011494093.1, 268 aa), BXE_RS42290 (WP_011494296.1, 277 aa), BXE_RS43070 (WP_040123806.1, 255 aa), BXE_RS44585 (WP_081435581.1, 52 aa)
  a (3R)-hydroxyacyl-[ACP] + NADP(+) = a 3-oxoacyl-[ACP] + NADPH + H(+)
- FabA, 3-hydroxymyristoyl/3-hydroxydecanoyl-[acyl carrier protein] dehydratase (COG0764; EC 4.2.1.59): BXE_RS13515 (WP_011488858.1, 154 aa), BXE_RS17295 (WP_011489527.1, 615 aa), BXE_RS35165 (WP_011492883.1, 155 aa)
  a (3R)-hydroxyacyl-[ACP] = a (2E)-enoyl-[ACP] + H2O
- FabI, Enoyl-[acyl-carrier-protein] reductase (COG0623; EC 1.3.1.9): BXE_RS13825 (WP_011488909.1, 263 aa), BXE_RS35080 (WP_199577132.1, 253 aa), BXE_RS37005 (WP_193352982.1, 253 aa)
  a 2,3-saturated acyl-[ACP] + NAD(+) = a (2E)-enoyl-[ACP] + NADH + H(+)
- FabB, 3-oxoacyl-[acyl-carrier-protein] synthase (COG0304; EC 2.3.1.41): BXE_RS16575 (WP_038458611.1, 412 aa), BXE_RS17245 (WP_011489517.1, 413 aa), BXE_RS17250 (WP_011489518.1, 408 aa), BXE_RS17265 (WP_011489521.1, 393 aa)
  a fatty acyl-[ACP] + malonyl-[ACP] + H(+) = a 3-oxoacyl-[ACP] + holo-[ACP] + CO2
- PaaJ, Acetyl-CoA acetyltransferase (COG0183; EC 2.3.1.9): BXE_RS01025 (WP_011486589.1, 402 aa), BXE_RS02130 (WP_011486789.1, 399 aa), BXE_RS04135 (WP_011487158.1, 397 aa), BXE_RS04420 (WP_011487215.1, 392 aa), BXE_RS08205 (WP_011487887.1, 433 aa), BXE_RS08265 (WP_011487901.1, 365 aa), BXE_RS08270 (WP_011487902.1, 400 aa), BXE_RS08365 (WP_011487919.1, 406 aa), BXE_RS10385 (WP_011488260.1, 393 aa), BXE_RS10420 (WP_011488266.1, 394 aa), BXE_RS10735 (WP_011488319.1, 392 aa), BXE_RS19540 (WP_011489933.1, 400 aa), BXE_RS23490 (WP_011490625.1, 395 aa), BXE_RS23560 (WP_011490638.1, 394 aa), BXE_RS25355 (WP_011490983.1, 393 aa), BXE_RS26350 (WP_011491177.1, 400 aa), BXE_RS33220 (WP_011492510.1, 395 aa), BXE_RS34975 (WP_011492844.1, 395 aa), BXE_RS38085 (WP_011493464.1, 402 aa), BXE_RS38310 (WP_040123555.1, 397 aa), BXE_RS38370 (WP_011493524.1, 386 aa), BXE_RS39085 (WP_011493668.1, 389 aa), BXE_RS39420 (WP_011493735.1, 395 aa), BXE_RS39500 (WP_011493751.1, 394 aa), BXE_RS40750 (WP_011493990.1, 384 aa), BXE_RS41015 (WP_011494037.1, 393 aa)
  2 acetyl-CoA = acetoacetyl-CoA + CoA
- FadB, 3-hydroxyacyl-CoA dehydrogenase (COG1250; EC 1.1.1.35): BXE_RS02125 (WP_011486788.1, 811 aa), BXE_RS06170 (WP_011487515.1, 521 aa), BXE_RS10730 (WP_011488318.1, 694 aa), BXE_RS15015 (WP_011489133.1, 706 aa), BXE_RS22485 (WP_040124184.1, 304 aa), BXE_RS32810 (WP_011492428.1, 321 aa), BXE_RS34980 (WP_011492845.1, 283 aa), BXE_RS38065 (WP_011493460.1, 283 aa), BXE_RS38080 (WP_011493463.1, 714 aa), BXE_RS38305 (WP_040123556.1, 282 aa), BXE_RS39495 (WP_011493750.1, 300 aa), BXE_RS40875 (WP_011494010.1, 522 aa), BXE_RS41050 (WP_011494044.1, 314 aa), BXE_RS41555 (WP_011494148.1, 508 aa), BXE_RS41560 (WP_040123629.1, 223 aa), BXE_RS41565 (WP_040123628.1, 291 aa)
  a (3S)-3-hydroxyacyl-CoA + NAD(+) = a 3-oxoacyl-CoA + NADH + H(+)
- CaiD, Enoyl-CoA hydratase/carnithine racemase (COG1024; EC 4.2.1.17;EC 4.2.1.149): BXE_RS01145 (WP_011486608.1, 295 aa), BXE_RS02125 (WP_011486788.1, 811 aa), BXE_RS02135 (WP_011486790.1, 256 aa), BXE_RS02795 (WP_011486919.1, 274 aa), BXE_RS04265 (WP_011487186.1, 259 aa), BXE_RS04270 (WP_011487187.1, 429 aa), BXE_RS06165 (WP_011487514.1, 262 aa), BXE_RS08260 (WP_011487900.1, 274 aa), BXE_RS08340 (WP_011487914.1, 262 aa), BXE_RS08375 (WP_148222929.1, 253 aa), BXE_RS09655 (WP_011488132.1, 376 aa), BXE_RS10730 (WP_011488318.1, 694 aa), BXE_RS11665 (WP_011488502.1, 272 aa), BXE_RS14850 (WP_011489103.1, 556 aa), BXE_RS15015 (WP_011489133.1, 706 aa), BXE_RS16990 (WP_011489469.1, 269 aa), BXE_RS19530 (WP_011489931.1, 258 aa), BXE_RS19545 (WP_011489934.1, 263 aa), BXE_RS22245 (WP_011490389.1, 266 aa), BXE_RS23165 (WP_011490560.1, 233 aa), BXE_RS23515 (WP_011490630.1, 264 aa), BXE_RS24545 (WP_011490825.1, 241 aa), BXE_RS27585 (WP_011491417.1, 249 aa), BXE_RS27620 (WP_011491424.1, 247 aa), BXE_RS27660 (WP_011491432.1, 248 aa), BXE_RS31230 (WP_011492121.1, 295 aa), BXE_RS31530 (WP_011492180.1, 382 aa), BXE_RS31535 (WP_011492181.1, 268 aa), BXE_RS31925 (WP_011492255.1, 268 aa), BXE_RS32150 (WP_011492297.1, 261 aa), BXE_RS35450 (WP_011492940.1, 283 aa), BXE_RS37950 (WP_040123766.1, 258 aa), BXE_RS37955 (WP_011493433.1, 370 aa), BXE_RS38015 (WP_011493450.1, 257 aa), BXE_RS38025 (WP_011493452.1, 259 aa), BXE_RS38070 (WP_011493461.1, 262 aa), BXE_RS38080 (WP_011493463.1, 714 aa), BXE_RS38115 (WP_011493470.1, 270 aa), BXE_RS38260 (WP_011493497.1, 287 aa), BXE_RS38265 (WP_011493498.1, 256 aa), BXE_RS38300 (WP_011493505.1, 260 aa), BXE_RS39105 (WP_011493672.1, 266 aa), BXE_RS39530 (WP_011493757.1, 267 aa), BXE_RS39730 (WP_011493797.1, 265 aa), BXE_RS40350 (WP_011493915.1, 226 aa), BXE_RS40410 (WP_011493923.1, 290 aa), BXE_RS40640 (WP_040123496.1, 243 aa), BXE_RS40720 (WP_011493985.1, 263 aa), BXE_RS40790 (WP_011493998.1, 270 aa), BXE_RS40880 (WP_233518905.1, 271 aa), BXE_RS40895 (WP_011494014.1, 559 aa), BXE_RS41055 (WP_040123490.1, 259 aa), BXE_RS41570 (WP_011494149.1, 256 aa), BXE_RS43545 (WP_049782412.1, 270 aa), BXE_RS43550 (WP_011493722.1, 267 aa)
  (1) a 4-saturated-(3S)-3-hydroxyacyl-CoA = a (3E)-enoyl-CoA + H2O. (2) a (3S)-3-hydroxyacyl-CoA = a (2E)-enoyl-CoA + H2O; (R)-carnitinyl-CoA = crotonobetainyl-CoA + H2O
- CaiA, Acyl-CoA dehydrogenase (COG1960; EC 1.3.99.-): BXE_RS01015 (WP_011486587.1, 376 aa), BXE_RS01890 (WP_011486741.1, 387 aa), BXE_RS02120 (WP_011486787.1, 595 aa), BXE_RS02755 (WP_011486911.1, 396 aa), BXE_RS04255 (WP_011487184.1, 377 aa), BXE_RS06130 (WP_011487509.1, 398 aa), BXE_RS06135 (WP_011487510.1, 375 aa), BXE_RS06150 (WP_007175590.1, 419 aa), BXE_RS07120 (WP_011487687.1, 587 aa), BXE_RS08220 (WP_011487890.1, 832 aa), BXE_RS08245 (WP_011487897.1, 391 aa), BXE_RS09495 (WP_011488101.1, 425 aa), BXE_RS11900 (WP_038458782.1, 396 aa), BXE_RS15020 (WP_038457636.1, 402 aa), BXE_RS15025 (WP_011489135.1, 376 aa), BXE_RS16955 (WP_011489463.1, 596 aa), BXE_RS21015 (WP_011490180.1, 561 aa), BXE_RS23485 (WP_011490624.1, 379 aa), BXE_RS23505 (WP_011490628.1, 385 aa), BXE_RS23510 (WP_011490629.1, 333 aa), BXE_RS23565 (WP_011490639.1, 379 aa), BXE_RS24005 (WP_011490727.1, 404 aa), BXE_RS24255 (WP_011490778.1, 387 aa), BXE_RS25640 (WP_011491039.1, 405 aa), BXE_RS27590 (WP_011491418.1, 388 aa), BXE_RS29265 (WP_011491725.1, 405 aa), BXE_RS29355 (WP_011491746.1, 416 aa), BXE_RS29360 (WP_011491747.1, 420 aa), BXE_RS29390 (WP_011491753.1, 367 aa), BXE_RS30270 (WP_011491927.1, 434 aa), BXE_RS31555 (WP_011492185.1, 377 aa), BXE_RS32160 (WP_011492299.1, 393 aa), BXE_RS32670 (WP_011492400.1, 400 aa), BXE_RS34965 (WP_011492842.1, 595 aa), BXE_RS35455 (WP_011492941.1, 402 aa), BXE_RS37255 (WP_011493288.1, 367 aa), BXE_RS37290 (WP_011493294.1, 410 aa), BXE_RS37430 (WP_011493322.1, 405 aa), BXE_RS37760 (WP_011493391.1, 387 aa), BXE_RS37765 (WP_011493392.1, 337 aa), BXE_RS37945 (WP_011493431.1, 378 aa), BXE_RS38075 (WP_011493462.1, 380 aa), BXE_RS38670 (WP_011493580.1, 366 aa), BXE_RS38700 (WP_011493586.1, 436 aa), BXE_RS39095 (WP_011493670.1, 387 aa), BXE_RS39525 (WP_199577108.1, 377 aa), BXE_RS39535 (WP_011493758.1, 357 aa), BXE_RS39540 (WP_011493759.1, 382 aa), BXE_RS39595 (WP_011493771.1, 429 aa), BXE_RS39785 (WP_011493809.1, 386 aa), BXE_RS40395 (WP_011493921.1, 384 aa), BXE_RS40400 (WP_011493922.1, 397 aa), BXE_RS40630 (WP_011493966.1, 385 aa), BXE_RS40705 (WP_011493982.1, 390 aa), BXE_RS41345 (WP_233518901.1, 404 aa), BXE_RS42530 (WP_011494333.1, 394 aa)
- AcpP, Acyl carrier protein (COG0236): BXE_RS09500 (WP_011488102.1, 83 aa), BXE_RS11860 (WP_011488539.1, 86 aa), BXE_RS17305 (WP_007180827.1, 83 aa), BXE_RS38695 (WP_011493585.1, 92 aa)
